superpathway of anthocyanin biosynthesis (from pelargonidin 3-O-glucoside)

Organism: Amborella trichopoda
Source: AmborellaCyc enzyme list, placed on PMN pathways by enzyme name (computationally predicted pathway/genome database)

Identifier: PWY-5312
Pathway class: Anthocyanin Biosynthesis
Sub-pathways: pelargonidin conjugates biosynthesis; salvianin biosynthesis
Expected taxonomic range: Spermatophyta
Expected taxonomic range: Magnoliopsida
References: PMID 11809447, 10066805, 10845463, 12481098, 15842621, 15165190, 11905966, 751641, 11598135

Summary (from the reference record of this pathway):
General background: The superpathway of anthocyanin biosynthesis that originates from pelargonidin 3-O-glucoside comprises the formation of compounds such as salvianin, anthocyanidin sophoroside and pelargondin conjugates. Those anthocyanins contribute to the wide variation of flower colors in various species being likewise attractive for pollinating insects and floriculturists. Salvianin, the predominant anthocyanin causing the scarlet flower coloration of Salvia splendens has two malonyl groups linked to the 4" and 6"-hydroxyl groups of the 5-glucosyl moiety [PMID 11809447]. Its biosynthesis represents a species-specific variety of the decoration of pelargonin that involves glucosylation and aromatic and aliphatic acylation to increase stability, solubility and color variation of the chromophoric anthocyanins [PMID 10066805] [PMID 10845463]. Anthocyanins are produced in two distinguished sets of reactions, the first one (early-stage) leading to the first stable anthocyanidin, i.e. anthocyanidin-3-O-glucosides and the second one (late-stage) comprising further modification of those compounds such as glycosylation, acylation and methylation. These late-stage reactions are concerned with fine adjustment for a variety of floral color which is diverse and less understood than the steps involved in the early-stage reactions [PMID 10066805] [PMID 10845463]. The decoration of pelargonidin is typical for a variety of plants such as Perilla frutescens, Verbena hybrida, Silene dioica [PMID 10066805] and Dahlia variabilis [PMID 12481098]. Many of the above mentioned plants are characterized by anthocyanins that are intermediately 5-O-glucosylated. Antocyanidins often occur as sophoroside, i.e. a diglucoside that consists of glucose attached to the 2''-O-position of the 3-O-glucose moiety of anthocyanidins. The anthocyanidin that confers the bright blue color to Ipomoea nil (a member of the Convolvulacea) is a sophoroside that forms a complex with several caffeoyl residues, known as Wedding Bells Anthocyanin (HBA). Reddish-brown flowers of dusky mutants of Ipomoea nil contain Heavenly Blue Antocyanin (WBA) representing the most favorite flower hue for Japanese floriculturists [PMID 15842621]. About the pathways: Salvianin Pelargonidin 3-O-β-D-glucoside represents the starting compound that is stepwise converted into bisdemalonylsalvianin, the precursor for the aliphatic acylation with malonyl-CoA. Those reactions involve 5-O-glucosylation [PMID 10066805] and 3-aromatic acylation with caffeic acid [PMID 10845463] which may proceed via two parallel pathway branches. Bisdemalonylsalvianin is further malonylated twice on its 5-O-glucosidic moiety which is carried out by two different regio-specific malonyltransferases [PMID 11598135] [PMID 15165190]. Pelargonidin conjugates The 5-O-glucosylation of anthocyanidin-3-O-glucosides, catalyzed by the anthocyanin 5-O-glucosyltransferase (5-GT) does not significantly change the color of anthocyanins but is important for further modification of anthocyanin molecules [PMID 11905966] [PMID 10066805]. A significant contribution to intensification of color and color shift towards blue is accomplished by aromatic acylation with hydroxycinnamic acids of the anthocyanin molecules due to a bathochromic shift. The enzyme catalyzing this step, anthocyanin 3-O-glucoside-6"-O-acyltransferase has been characterized in Perilla frutescens [PMID 10845463]. The exact metabolic succession of aromatic acylation (C-ring 3-position, A-ring 5-position) of the anthocyanin glucosides (mono-, diglucoside) is not known and may depend on the species involved. The malonylation of anthocyanins, for instance catalyzed by the anthocyanidin 3-O-glucoside-6"-O-malonyltransferase [PMID 12481098] generally occurs under strict regiocontrol during the late stage of their biosynthesis. Other modifications of the anthocyanins involve further glycosylations catalyzed by anthocyanidin 3-O-glucoside-6"-O-rhamnosyltransferase and anthocyanidin 3-O-rutinoside-5-O-glucosyltransferase [PMID 751641]. Anthocyanin sophoroside The crucial step in the formation of anthocyanidin sophoroside as precursors for HBA and WBA in Ipomoea is catalyzed by the anthocyanidin 3-O-glucoside 2-O''-glucosyltransferase (3GGT). The enzyme adds glucose to anthocyanidin 3-glucosides at the 2''-O-position of the glucose moiety forming the corresponding sophorosides. Although the enzyme accepts all three major anthocyanidin 3-O-glucoside, anthocyanidin 3,5-diglucoside are not suitable substrates for the 3GGT [PMID 15842621].

Reactions in order:
1. UDP-α-D-glucose + pelargonidin-3-O-β-D-glucoside => pelargonidin 3-O-sophoroside + UDP + H+ (EC 2.4.1.-; RXN-8177)
   no enzyme is linked to this step in the database
[pelargonidin conjugates biosynthesis]
2. UDP-β-L-rhamnose + pelargonidin-3-O-β-D-glucoside => pelargonidin-3-O-rutinoside + UDP + H+ (EC 2.4.1.-; RXN-7830)
   no enzyme is linked to this step in the database
3. UDP-α-D-glucose + pelargonidin-3-O-rutinoside => pelargonidin-3-O-rutinoside-5-O-β-D-glucoside + UDP + H+ (EC 2.4.1.116; RXN-7832)
   no enzyme is linked to this step in the database
4. pelargonidin-3-O-β-D-glucoside + UDP-α-D-glucose => pelargonidin-3,5-di-O-β-D-glucoside + UDP (EC 2.4.1; RXN-7828)
   no enzyme is linked to this step in the database
5. pelargonidin-3-O-β-D-glucoside + malonyl-CoA => pelargonidin-3-O-(6-O-malonyl-β-D-glucoside) + coenzyme A (EC 2.3.1.171; RXN-7834)
   no enzyme is linked to this step in the database
6. pelargonidin-3-O-β-D-glucoside + (E)-caffeoyl-CoA => pelargonidin 3-O-β-D-caffeoylglucoside + pelargonidin 3-O-β-D-caffeoylglucoside + coenzyme A (EC 2.3.1; RXN-7997)
   enzyme: pelargonidin 3-O-glucoside 6''-O-caffeoyltransferase, encoded by V1.0_SCAFFOLD00025.353
7. (E)-4-coumaroyl-CoA + pelargonidin-3-O-β-D-glucoside => pelargonidin 3-O-β-D-p-coumaroylglucoside + coenzyme A (EC 2.3.1.-; RXN-7998)
   enzyme: pelargonidin 3-O-glucoside 6''-O-p-coumaroyltransferase, encoded by V1.0_SCAFFOLD00025.353
   enzyme: anthocyanidin 3-O-glucoside 6''-O-acyltransferase, encoded by V1.0_SCAFFOLD00127.29, V1.0_SCAFFOLD00089.21, V1.0_SCAFFOLD00174.7, V1.0_SCAFFOLD00174.9
[salvianin biosynthesis]
8. UDP-α-D-glucose + pelargonidin 3-O-β-D-caffeoylglucoside => bisdemalonylsalvianin + UDP (EC 2.4.1; RXN-8140)
   no enzyme is linked to this step in the database
   follows step 6
9. pelargonidin-3,5-di-O-β-D-glucoside + (E)-caffeoyl-CoA => bisdemalonylsalvianin + coenzyme A (EC 2.3.1; RXN-8138)
   enzyme: caffeoyl-CoA:pelargonidin-3,5-diglucoside-6''-O-acyltransferase, encoded by V1.0_SCAFFOLD00025.353
   follows step 4
10. bisdemalonylsalvianin + malonyl-CoA => coenzyme A + monodemalonylsalvianin (EC 2.3.1.172; 2.3.1.172-RXN)
   no enzyme is linked to this step in the database
   follows step 8
11. monodemalonylsalvianin + malonyl-CoA => salvianin + coenzyme A (EC 2.3.1.214; RXN-8139)
   no enzyme is linked to this step in the database

Genes (5): V1.0_SCAFFOLD00025.353, V1.0_SCAFFOLD00127.29, V1.0_SCAFFOLD00089.21, V1.0_SCAFFOLD00174.7, V1.0_SCAFFOLD00174.9
